superpathway of L-asparagine biosynthesis

Organism: Brassica rapa ssp. Pekinensis
Source: ChinesecabbageCyc enzyme list, placed on PMN pathways by enzyme name (computationally predicted pathway/genome database)

Reactions in order:
[L-asparagine biosynthesis II]
1. ATP + L-aspartate + ammonium => diphosphate + AMP + L-asparagine + H+ (EC 6.3.1.1; ASNSYNA-RXN)
[L-asparagine biosynthesis I]
2. ATP + L-aspartate + L-glutamine + H2O => AMP + diphosphate + L-asparagine + L-glutamate + H+ (EC 6.3.5.4; ASNSYNB-RXN)
   enzyme: L-aspartate:L-glutamine amido-ligase (AMP-forming), encoded by BRAA06G020260.3.5C, BRAA06G024850.3.5C, BRAA06G029610.3.5C, BRAA03G004270.3.5C

Genes (4): BRAA06G020260.3.5C, BRAA06G024850.3.5C, BRAA06G029610.3.5C, BRAA03G004270.3.5C

Identifier: PWY0-1325
Pathway class: L-asparagine Biosynthesis
Sub-pathways: L-asparagine biosynthesis I
Evidence in the reference record: computational

Summary (from the reference record of this pathway):
L-asparagine is synthesized in Escherichia coli from L-aspartate by either of two reactions, utilizing either L-glutamine or ammonia as the amino group donor. Both reactions are ATP driven and yield AMP and pyrophosphate.

The first reaction is catalyzed only by asparagine synthetase B, while the second reaction is catalyzed by both asparagine synthetase A and asparagine synthetase B,

Null mutations in both encoding genes, asnA and asnB, result in asparagine auxotrophy, as does a null mutation only in asnB under conditions of ammonia-limited growth. A null mutation only in asnA has no observable phenotype.

The only known role of asparagine in the metabolism of Escherichia coli is as a constituent of protein.

Review: Reitzer, L. (2004) "Biosynthesis of Glutamate, Aspartate, Asparagine, L-Alanine, and D-Alanine." EcoSal 3.6.1.3 [ECOSAL].
